Organism: Phyllostachys edulis
Source: MapMan bin assignment (PLAZA 5.0)

Genes assigned to this bin (2):
- PH02Gene45202
- PH02Gene05995

MapMan bin: DNA damage response > base excision repair (BER) > flap structure-specific endonuclease (FEN1)
Identifier: 14.5.8
Parent bin: DNA damage response > base excision repair (BER)
